Ribosome 30S subunit in Leadbetterella byssophila DSM 17132

Genome GCF_000166395.1 (Bacteroidota); 21 of 21 orthologous groups present.

- RpsA, Ribosomal protein S1 (COG0539): LBYS_RS12860 (WP_013409277.1, 604 aa)
- RpsB, Ribosomal protein S2 (COG0052): LBYS_RS14265 (WP_013409548.1, 284 aa)
- RpsC, Ribosomal protein S3 (COG0092): LBYS_RS09070 (WP_013408579.1, 262 aa)
- RpsD, Ribosomal protein S4 or related protein (COG0522): LBYS_RS08970 (WP_013408559.1, 201 aa)
- RpsE, Ribosomal protein S5 (COG0098): LBYS_RS09015 (WP_013408568.1, 167 aa)
- RpsF, Ribosomal protein S6 (COG0360): LBYS_RS15090 (WP_013409714.1, 120 aa)
- RpsG, Ribosomal protein S7 (COG0049): LBYS_RS09615 (WP_013408685.1, 155 aa)
- RpsH, Ribosomal protein S8 (COG0096): LBYS_RS09030 (WP_013408571.1, 133 aa)
- RpsI, Ribosomal protein S9 (COG0103): LBYS_RS14260 (WP_013409547.1, 128 aa)
- RpsJ, Ribosomal protein S10 (COG0051): LBYS_RS16755 (WP_013410027.1, 101 aa)
- RpsK, Ribosomal protein S11 (COG0100): LBYS_RS08975 (WP_013408560.1, 131 aa)
- RpsL, Ribosomal protein S12 (COG0048): LBYS_RS09620 (WP_013408686.1, 137 aa)
- RpsM, Ribosomal protein S13 (COG0099): LBYS_RS08980 (WP_013408561.1, 124 aa)
- RpsN, Ribosomal protein S14 (COG0199): LBYS_RS09035 (WP_013408572.1, 89 aa)
- RpsO, Ribosomal protein S15P/S13E (COG0184): LBYS_RS04645 (WP_013407730.1, 91 aa)
- RpsP, Ribosomal protein S16 (COG0228): LBYS_RS04410 (WP_013407689.1, 182 aa)
- RpsQ, Ribosomal protein S17 (COG0186): LBYS_RS09055 (WP_013408576.1, 84 aa)
- RpsR, Ribosomal protein S18 (COG0238): LBYS_RS15085 (WP_013409713.1, 84 aa)
- RpsS, Ribosomal protein S19 (COG0185): LBYS_RS09080 (WP_013408581.1, 92 aa)
- RpsT, Ribosomal protein S20 (COG0268): LBYS_RS06125 (WP_013408004.1, 85 aa)
- RpsU, Ribosomal protein S21 (COG0828): LBYS_RS06490 (WP_013408076.1, 64 aa)
